# Cytoskeleton organisation > microtubular network

Organism: Spirodela polyrhiza
Source: MapMan bin assignment (PLAZA 5.0)

Cytoskeleton organisation > microtubular network > alpha-beta-Tubulin heterodimer (15):
- Spipo0G0143800
- Spipo11G0053100
- Spipo15G0002300
- Spipo22G0019900
- Spipo22G0042100
- Spipo23G0008500
- Spipo24G0016400
- Spipo2G0065400
- Spipo2G0107400
- Spipo32G0002400
- Spipo3G0108600
- Spipo5G0036400
- Spipo6G0052000
- Spipo6G0075800
- Spipo9G0011500

Cytoskeleton organisation > microtubular network > microtubule Tubulin heterodimer formation (16):
Spipo7G0034600, Spipo5G0034300, Spipo22G0041200, Spipo10G0008400, Spipo4G0078800, Spipo3G0090800, Spipo16G0049200, Spipo2G0003500, Spipo28G0013800, Spipo4G0031500, Spipo29G0000400, Spipo2G0055000, Spipo5G0004300, Spipo20G0012200, Spipo26G0012200, Spipo15G0007500

Cytoskeleton organisation > microtubular network > Kinesin microtubule-based motor protein activities (39):
- Spipo24G0001800
- Spipo11G0024400
- Spipo22G0016200
- Spipo29G0021200
- Spipo17G0048500
- Spipo11G0029700
- Spipo0G0025000
- Spipo6G0041900
- Spipo1G0104800
- Spipo6G0047300
- Spipo2G0106500
- Spipo0G0060200
- Spipo18G0009300
- Spipo4G0014200
- Spipo9G0067400
- Spipo3G0041600
- Spipo23G0029300
- Spipo12G0049800
- Spipo16G0010000
- Spipo7G0011600
- Spipo9G0007100
- Spipo25G0010200
- Spipo5G0038300
- Spipo12G0046700
- Spipo24G0021700
- Spipo0G0002500
- Spipo7G0036500
- Spipo29G0024600
- Spipo12G0041300
- Spipo3G0035700
- Spipo8G0065000
- Spipo11G0045600
- Spipo16G0050000
- Spipo13G0030100
- Spipo1G0108000
- Spipo1G0103700
- Spipo3G0073000
- Spipo4G0100300
- Spipo8G0058800

Cytoskeleton organisation > microtubular network > microtubule dynamics (21):
- Spipo0G0089300
- Spipo0G0146800
- Spipo0G0173200
- Spipo13G0010300
- Spipo13G0014500
- Spipo14G0036300
- Spipo15G0001800
- Spipo17G0040100
- Spipo22G0033200
- Spipo24G0011100
- Spipo26G0018900
- Spipo2G0002400
- Spipo2G0052300
- Spipo2G0084500
- Spipo3G0010000
- Spipo3G0104600
- Spipo4G0022100
- Spipo4G0115000
- Spipo7G0016600
- Spipo7G0039300
- Spipo7G0065100

Identifier: 20.1
Parent bin: Cytoskeleton organisation
Child terms with annotated genes: Cytoskeleton organisation > microtubular network > alpha-beta-Tubulin heterodimer (15); Cytoskeleton organisation > microtubular network > microtubule Tubulin heterodimer formation (16); Cytoskeleton organisation > microtubular network > Kinesin microtubule-based motor protein activities (39); Cytoskeleton organisation > microtubular network > microtubule dynamics (21)
